Organism: Oryza brachyantha
Source: MapMan bin assignment (PLAZA 5.0)

Genes assigned to this bin (1):
- LOC102702634 (death-inducer obliterator 1-like)

MapMan bin: RNA biosynthesis > RNA polymerase II-dependent transcription > upstream transcription pausing > regulatory protein (BDR)
Identifier: 15.3.7.1
Parent bin: RNA biosynthesis > RNA polymerase II-dependent transcription > upstream transcription pausing
